Organism: Brachyspira suanatina. Proteins placed by automatic annotation (unreviewed entries).

Member: glycine hydroxymethyltransferase (EC 2.1.2.1). Genes: glyA (BRSU_0435, A0A0G4K4B1)
  (6R)-5,10-methylene-5,6,7,8-tetrahydrofolate + glycine + H2O = (6S)-5,6,7,8-tetrahydrofolate + L-serine [RHEA:15481]
Member: methylenetetrahydrofolate reductase (NADH) (EC 1.5.1.54); methylenetetrahydrofolate reductase [NAD(P)H] (EC 1.5.1.20). Genes: BRSU_1188 (A0A0G4K6E6)
  (6S)-5-methyl-5,6,7,8-tetrahydrofolate + NAD(+) = (6R)-5,10-methylene-5,6,7,8-tetrahydrofolate + NADH + H(+) [RHEA:19821]
Member: formate--tetrahydrofolate ligase (EC 6.3.4.3). Genes: fhs (BRSU_0442, A0A0G4K4W3)
  (6S)-5,6,7,8-tetrahydrofolate + formate + ATP = (6R)-10-formyltetrahydrofolate + ADP + phosphate [RHEA:20221]
Member: methenyltetrahydrofolate cyclohydrolase (EC 3.5.4.9); methylenetetrahydrofolate dehydrogenase (NADP(+)) (EC 1.5.1.5). Genes: folD (BRSU_2551, A0A0G4KB13)
  (6R)-5,10-methenyltetrahydrofolate + H2O = (6R)-10-formyltetrahydrofolate + H(+) [RHEA:23700]
  (6R)-5,10-methylene-5,6,7,8-tetrahydrofolate + NADP(+) = (6R)-5,10-methenyltetrahydrofolate + NADPH [RHEA:22812]

Pathway: tetrahydrofolate interconversion (one-carbon metabolism) in Brachyspira suanatina.
